Organism: Mus musculus (translated from human by orthology)
Evidence: text mining, prediction, high-throughput screens or automatic expansion of pathway diagrams; not curated as such by hand

Text-mined or predicted regulation:
- Phosphorylation at Ser659 by Prkacb [KEA; PMID 17570479]
- Phosphorylation at Ser697 by Csnk1e [PhosphoNetworks]

Target: Per2
Identifier: O54943
Protein name: Period circadian protein homolog 2